EMBL GEMs Algoriella xinjiangensis XJ109: Central Metabolism
Organism: Algoriella xinjiangensis XJ109
3 reactions and 7 genes.
The model file names no subsystems; reactions are grouped by the subsystem or pathway that their identifiers have in BiGG, VMH, KEGG or MetaCyc, so a group may be only a fragment of its pathway.

1. Inositol 2-dehydrogenase, EC 1.1.1.18
   Myo-Inositol + Nicotinamide adenine dinucleotide -> H+ + Nicotinamide adenine dinucleotide - reduced + 2-Inosose  (cytosol)
   Genes: WP_092906531.1

2. 3-oxoacid CoA-transferase (Succinyl-CoA: acetoacetate), EC 2.8.3.5
   Acetoacetate + Succinyl-CoA -> Acetoacetyl-CoA + Succinate  (cytosol)
   Genes: WP_092905646.1 or (WP_092905645.1 and WP_092905646.1) or (WP_092905645.1 and WP_092908762.1)

3. Fumarate reductase / succinate dehydrogenase (irreversible) (periplasmic, membrane potential dissipating)
   Menaquinone 8 [cytosol] + Succinate [cytosol] + 2 H+ [periplasm] -> Fumarate [cytosol] + 2 H+ [cytosol] + Menaquinol 8 [cytosol]
   Genes: WP_092908662.1 and WP_092908663.1 and WP_092908664.1

Genes: WP_092908662.1, WP_092908663.1, WP_092908664.1, WP_092906531.1, WP_092905646.1, WP_092905645.1, WP_092908762.1